Organism: Nonomuraea polychroma. Proteins placed by automatic annotation (unreviewed entries).

Sub-pathway: 5-aminolevulinate from L-glutamyl-tRNA(Glu)
Step 1 of 2: glutamyl-tRNA reductase (EC 1.2.1.70). Genes: hemA (EDD27_9456, A0A438MLU5)
  (S)-4-amino-5-oxopentanoate + tRNA(Glu) + NADP(+) = L-glutamyl-tRNA(Glu) + NADPH + H(+) [RHEA:12344]
Step 2 of 2: glutamate-1-semialdehyde 2,1-aminomutase (EC 5.4.3.8). Genes: hemL (EDD27_9463, A0A438MLD8)
  (S)-4-amino-5-oxopentanoate = 5-aminolevulinate [RHEA:14265]

Sub-pathway: coproporphyrinogen-III from 5-aminolevulinate
Step 1 of 4: porphobilinogen synthase (EC 4.2.1.24). Genes: EDD27_9459 (A0A438MLQ0)
  2 5-aminolevulinate = porphobilinogen + 2 H2O + H(+) [RHEA:24064]
Step 4 of 4: uroporphyrinogen decarboxylase (EC 4.1.1.37). Genes: hemE (EDD27_5789, A0A438MBP8)
  uroporphyrinogen III + 4 H(+) = coproporphyrinogen III + 4 CO2 [RHEA:19865]

Pathway: protoporphyrin-IX biosynthesis (porphyrin-containing compound metabolism) in Nonomuraea polychroma.
